Gut microbiome atlas model msp_0503: Transport
Organism: Coraliomargarita sp. CAG:312 (metagenomic species pangenome msp_0503)
166 reactions.
The model file names no subsystems; reactions are grouped by the subsystem or pathway that their identifiers have in BiGG, VMH, KEGG or MetaCyc, so a group may be only a fragment of its pathway.

1. cytochrome-c peroxidase, EC 1.11.1.5
   2 Cytochrome c2+ [cytosol] + 2 H+ [extracellular] + H2O2 [extracellular] => 2 Cytochrome c3+ [cytosol] + 2 H2O [extracellular]

2. t_Cl
   Cl- [boundary] <=> Cl- [cytosol]

3. t_Sulfate
   Sulfate [boundary] <=> Sulfate [cytosol]

4. t_Cu2+
   Cu2+ [boundary] <=> Cu2+ [cytosol]

5. t_Mg
   Mg [boundary] <=> Mg [cytosol]

6. t_Ca2+
   Ca2+ [boundary] <=> Ca2+ [cytosol]

7. t_NH3
   NH3 [boundary] <=> NH3 [cytosol]

8. t_H2O
   H2O [boundary] <=> H2O [cytosol]

9. t_Biomass
   Biomass [boundary] <=> Biomass [cytosol]

10. t_D-Lactate
   D-Lactate [boundary] <=> D-Lactate [cytosol]

11. t_Ethanol
   Ethanol [boundary] <=> Ethanol [cytosol]

12. t_Formate
   Formate [boundary] <=> Formate [cytosol]

13. t_H2
   H2 [boundary] <=> H2 [cytosol]

14. t_Phosphate
   Phosphate [boundary] <=> Phosphate [cytosol]

15. t_Propionate
   Propionate [boundary] <=> Propionate [cytosol]

16. t_O2
   O2 [boundary] <=> O2 [cytosol]

17. t_D-Glucose
   D-Glucose [boundary] <=> D-Glucose [cytosol]

18. t_CO2
   CO2 [boundary] <=> CO2 [cytosol]

19. t_Acetate
   Acetate [boundary] <=> Acetate [cytosol]

20. t_Succinate
   Succinate [boundary] <=> Succinate [cytosol]

21. t_H2S
   H2S [boundary] <=> H2S [cytosol]

22. t_Fe2
   Fe2+ [boundary] <=> Fe2+ [cytosol]

23. t_fe3
   fe3 [boundary] <=> fe3 [cytosol]

24. t_Acetaldehyde
   Acetaldehyde [boundary] <=> Acetaldehyde [cytosol]

25. t_Adenosine
   Adenosine [boundary] <=> Adenosine [cytosol]

26. t_Allantoin
   Allantoin [boundary] <=> Allantoin [cytosol]

27. t_AMP
   AMP [boundary] <=> AMP [cytosol]

28. t_Amylotriose
   Amylotriose [boundary] <=> Amylotriose [cytosol]

29. t_BIOT
   BIOT [boundary] <=> BIOT [cytosol]

30. t_Choline
   Choline [boundary] <=> Choline [cytosol]

31. t_Cytidine
   Cytidine [boundary] <=> Cytidine [cytosol]

32. t_Cytosine
   Cytosine [boundary] <=> Cytosine [cytosol]

33. t_DAlanine
   D-Alanine [boundary] <=> D-Alanine [cytosol]

34. t_Deoxyguanosine
   Deoxyguanosine [boundary] <=> Deoxyguanosine [cytosol]

35. t_Deoxyinosine
   Deoxyinosine [boundary] <=> Deoxyinosine [cytosol]

36. t_Deoxyuridine
   Deoxyuridine [boundary] <=> Deoxyuridine [cytosol]

37. t_DRibose
   D-Ribose [boundary] <=> D-Ribose [cytosol]

38. t_DSerine
   D-Serine [boundary] <=> D-Serine [cytosol]

39. t_GLUM
   GLUM [boundary] <=> GLUM [cytosol]

40. t_Glycerol
   Glycerol [boundary] <=> Glycerol [cytosol]

41. t_GSH
   GSH [boundary] <=> GSH [cytosol]

42. t_Guanine
   Guanine [boundary] <=> Guanine [cytosol]

43. t_H2S2O3
   H2S2O3 [boundary] <=> H2S2O3 [cytosol]

44. t_Heme
   Heme [boundary] <=> Heme [cytosol]

45. t_Homocysteine
   Homocysteine [boundary] <=> Homocysteine [cytosol]

46. t_HYXN
   HYXN [boundary] <=> HYXN [cytosol]

47. t_Inosine
   Inosine [boundary] <=> Inosine [cytosol]

48. t_LACT
   LACT [boundary] <=> LACT [cytosol]

49. t_LAlanine
   L-Alanine [boundary] <=> L-Alanine [cytosol]

50. t_LArabinose
   L-Arabinose [boundary] <=> L-Arabinose [cytosol]

51. t_LArginine
   L-Arginine [boundary] <=> L-Arginine [cytosol]

52. t_LAsparagine
   L-Asparagine [boundary] <=> L-Asparagine [cytosol]

53. t_LAspartate
   L-Aspartate [boundary] <=> L-Aspartate [cytosol]

54. t_LCysteine
   L-Cysteine [boundary] <=> L-Cysteine [cytosol]

55. t_LGlutamate
   L-Glutamate [boundary] <=> L-Glutamate [cytosol]

56. t_LGlutamine
   L-Glutamine [boundary] <=> L-Glutamine [cytosol]

57. t_LHistidine
   L-Histidine [boundary] <=> L-Histidine [cytosol]

58. t_LInositol
   L-Inositol [boundary] <=> L-Inositol [cytosol]

59. t_LIsoleucine
   L-Isoleucine [boundary] <=> L-Isoleucine [cytosol]

60. t_LLeucine
   L-Leucine [boundary] <=> L-Leucine [cytosol]

61. t_LLysine
   L-Lysine [boundary] <=> L-Lysine [cytosol]

62. t_LMethionine
   L-Methionine [boundary] <=> L-Methionine [cytosol]

63. t_LPhenylalanine
   L-Phenylalanine [boundary] <=> L-Phenylalanine [cytosol]

64. t_LThreonine
   L-Threonine [boundary] <=> L-Threonine [cytosol]

65. t_LTryptophan
   L-Tryptophan [boundary] <=> L-Tryptophan [cytosol]

66. t_LTyrosine
   L-Tyrosine [boundary] <=> L-Tyrosine [cytosol]

67. t_LValine
   L-Valine [boundary] <=> L-Valine [cytosol]

68. t_Maltose
   Maltose [boundary] <=> Maltose [cytosol]

69. t_Niacin
   Niacin [boundary] <=> Niacin [cytosol]

70. t_Ornithine
   Ornithine [boundary] <=> Ornithine [cytosol]

71. t_PPi
   PPi [boundary] <=> PPi [cytosol]

72. t_Pyridoxol
   Pyridoxol [boundary] <=> Pyridoxol [cytosol]

73. t_XAN
   XAN [boundary] <=> XAN [cytosol]

74. t_(R)3Hydroxybutanoate
   (R)-3-Hydroxybutanoate [boundary] <=> (R)-3-Hydroxybutanoate [cytosol]

75. t_5Deoxyadenosine
   5'-Deoxyadenosine [boundary] <=> 5'-Deoxyadenosine [cytosol]

76. t_Acetoacetate
   Acetoacetate [boundary] <=> Acetoacetate [cytosol]

77. t_Calomide
   Calomide [boundary] <=> Calomide [cytosol]

78. t_Carnosine
   Carnosine [boundary] <=> Carnosine [cytosol]

79. t_Cbl
   Cbl [boundary] <=> Cbl [cytosol]

80. t_Citrate
   Citrate [boundary] <=> Citrate [cytosol]

81. t_CysGly
   Cys-Gly [boundary] <=> Cys-Gly [cytosol]

82. t_Dulcose
   Dulcose [boundary] <=> Dulcose [cytosol]

83. t_Glycine
   Glycine [boundary] <=> Glycine [cytosol]

84. t_Glycolaldehyde
   Glycolaldehyde [boundary] <=> Glycolaldehyde [cytosol]

85. t_LProline
   L-Proline [boundary] <=> L-Proline [cytosol]

86. t_Maltohexaose
   Maltohexaose [boundary] <=> Maltohexaose [cytosol]

87. t_Methanol
   Methanol [boundary] <=> Methanol [cytosol]

88. t_NAcetylDglucosamine
   N-Acetyl-D-glucosamine [boundary] <=> N-Acetyl-D-glucosamine [cytosol]

89. t_PM
   PM [boundary] <=> PM [cytosol]

90. t_Putrescine
   Putrescine [boundary] <=> Putrescine [cytosol]

91. t_Pyridoxal
   Pyridoxal [boundary] <=> Pyridoxal [cytosol]

92. t_Riboflavin
   Riboflavin [boundary] <=> Riboflavin [cytosol]

93. t_Salicin
   Salicin [boundary] <=> Salicin [cytosol]

94. t_Sorbitol
   Sorbitol [boundary] <=> Sorbitol [cytosol]

95. t_Spermidine
   Spermidine [boundary] <=> Spermidine [cytosol]

96. t_Sucrose
   Sucrose [boundary] <=> Sucrose [cytosol]

97. t_Taurine
   Taurine [boundary] <=> Taurine [cytosol]

98. t_Thiamin
   Thiamin [boundary] <=> Thiamin [cytosol]

99. t_Thymidine
   Thymidine [boundary] <=> Thymidine [cytosol]

100. t_Thyminose
   Thyminose [boundary] <=> Thyminose [cytosol]

101. t_TRHL
   TRHL [boundary] <=> TRHL [cytosol]

102. t_Uracil
   Uracil [boundary] <=> Uracil [cytosol]

103. t_Uridine
   Uridine [boundary] <=> Uridine [cytosol]

104. t_Ursin
   Ursin [boundary] <=> Ursin [cytosol]

105. t_Mn2+
   Mn2+ [boundary] <=> Mn2+ [cytosol]

106. t_Formaldehyde
   Formaldehyde [boundary] <=> Formaldehyde [cytosol]

107. t_Fumarate
   Fumarate [boundary] <=> Fumarate [cytosol]

108. t_Oxidized glutathione
   Oxidized glutathione [boundary] <=> Oxidized glutathione [cytosol]

109. t_Adenine
   Adenine [boundary] <=> Adenine [cytosol]

110. t_Nicotinamide
   Nicotinamide [boundary] <=> Nicotinamide [cytosol]

111. t_4-Hydroxybenzoate
   4-Hydroxybenzoate [boundary] <=> 4-Hydroxybenzoate [cytosol]

112. t_Co2+
   Co2+ [boundary] <=> Co2+ [cytosol]

113. t_D-Arabinose
   D-Arabinose [boundary] <=> D-Arabinose [cytosol]

114. t_D-Glutamate
   D-Glutamate [boundary] <=> D-Glutamate [cytosol]

115. t_Nitrate
   Nitrate [boundary] <=> Nitrate [cytosol]

116. t_Chorismate
   Chorismate [boundary] <=> Chorismate [cytosol]

117. t_Folate
   Folate [boundary] <=> Folate [cytosol]

118. t_N-Acetyl-D-mannosamine
   N-Acetyl-D-mannosamine [boundary] <=> N-Acetyl-D-mannosamine [cytosol]

119. t_Siroheme
   Siroheme [boundary] <=> Siroheme [cytosol]

120. t_Lanosterol
   Lanosterol [boundary] <=> Lanosterol [cytosol]

121. t_Menaquinone 7
   Menaquinone 7 [boundary] <=> Menaquinone 7 [cytosol]

122. NADH dehydrogenase (menaquinone-7 & 4 protons), EC 1.6.5.3
   NADH [cytosol] + 5 H+ [cytosol] + Menaquinone 7 [cytosol] => NAD [cytosol] + mql7 [cytosol] + 4 H+ [extracellularC]

123. NADH dehydrogenase (Menaquinone 7 & 2 protons)
   NADH [cytosol] + 3 H+ [cytosol] + Menaquinone 7 [cytosol] => NAD [cytosol] + mql7 [cytosol] + 2 H+ [extracellularC]

124. t_2-Demethylmenaquinone 8
   2-Demethylmenaquinone 8 [boundary] <=> 2-Demethylmenaquinone 8 [cytosol]

125. NADH dehydrogenase (demethylmenaquinone-8 & 3 protons) (periplasm), EC 1.6.5.3
   NADH [cytosol] + 2-Demethylmenaquinone 8 [cytosol] + H+ [extracellularC] => NAD [cytosol] + 2-Demethylmenaquinol 8 [cytosol]

126. NADH dehydrogenase (demethylmenaquinone-8 & 2.8 protons), EC 1.6.5.3
   NADH [cytosol] + 3.8 H+ [cytosol] + 2-Demethylmenaquinone 8 [cytosol] => NAD [cytosol] + 2-Demethylmenaquinol 8 [cytosol] + 2.8 H+ [extracellularC]

127. t_Menaquinone 8
   Menaquinone 8 [boundary] <=> Menaquinone 8 [cytosol]

128. NADH dehydrogenase (menaquinone-8 & 3 protons) (periplasm), EC 1.6.5.3
   NADH [cytosol] + 4 H+ [cytosol] + Menaquinone 8 [cytosol] => NAD [cytosol] + Menaquinol 8 [cytosol] + 3 H+ [extracellularC]

129. NADH dehydrogenase (menaquinone-8 & 2 protons), EC 1.6.5.3
   NADH [cytosol] + 3 H+ [cytosol] + Menaquinone 8 [cytosol] => NAD [cytosol] + Menaquinol 8 [cytosol] + 2 H+ [extracellularC]

130. t_Ubiquinone-8
   Ubiquinone-8 [boundary] <=> Ubiquinone-8 [cytosol]

131. t_2-Oxobutyrate
   2-Oxobutyrate [boundary] <=> 2-Oxobutyrate [cytosol]

132. t_3MOP
   3MOP [boundary] <=> 3MOP [cytosol]

133. t_ABEE
   ABEE [boundary] <=> ABEE [cytosol]

134. t_Neu5Ac
   Neu5Ac [boundary] <=> Neu5Ac [cytosol]

135. t_Glycerol-3-phosphate
   Glycerol-3-phosphate [boundary] <=> Glycerol-3-phosphate [cytosol]

136. t_H+
   H+ [boundary] <=> H+ [cytosol]

137. t_indol
   indol [boundary] <=> indol [cytosol]

138. t_Nicotinamide ribonucleotide
   Nicotinamide ribonucleotide [boundary] <=> Nicotinamide ribonucleotide [cytosol]

139. t_PAN
   PAN [boundary] <=> PAN [cytosol]

140. t_Pyridoxal phosphate
   Pyridoxal phosphate [boundary] <=> Pyridoxal phosphate [cytosol]

141. t_Zn2+
   Zn2+ [boundary] <=> Zn2+ [cytosol]

142. t_meso-2,6-Diaminopimelate
   meso-2,6-Diaminopimelate [boundary] <=> meso-2,6-Diaminopimelate [cytosol]

143. t_L-Serine
   L-Serine [boundary] <=> L-Serine [cytosol]

144. t_D-Fructose
   D-Fructose [boundary] <=> D-Fructose [cytosol]

145. t_D-Mannose
   D-Mannose [boundary] <=> D-Mannose [cytosol]

146. t_Arachidonate
   Arachidonate [boundary] <=> Arachidonate [cytosol]

147. t_L-Rhamnose
   L-Rhamnose [boundary] <=> L-Rhamnose [cytosol]

148. t_beta D-Galactose
   beta D-Galactose [boundary] <=> beta D-Galactose [cytosol]

149. t_L-Fucose
   L-Fucose [boundary] <=> L-Fucose [cytosol]

150. t_Arabinan
   Arabinan [boundary] <=> Arabinan [cytosol]

151. t_Starch
   Starch [boundary] <=> Starch [cytosol]

152. t_octanoate
   octanoate [boundary] <=> octanoate [cytosol]

153. t_Melibiose
   Melibiose [boundary] <=> Melibiose [cytosol]

154. t_Amylose
   Amylose [boundary] <=> Amylose [cytosol]

155. t_Linoleate
   Linoleate [boundary] <=> Linoleate [cytosol]

156. t_Raffinose_Melitose
   Melitose [boundary] <=> Melitose [cytosol]

157. t_Isovaleric_acid
   Isovaleric acid [boundary] <=> Isovaleric acid [cytosol]

158. t_H2O2
   H2O2 [boundary] <=> H2O2 [cytosol]

159. t_Nitric_oxide
   NO [boundary] <=> NO [cytosol]

160. NADH dehydrogenase (ubiquinone-8 & 3 protons) (periplasm), EC 1.6.5.3
   NADH [cytosol] + 4 H+ [cytosol] + Ubiquinone-8 [cytosol] => NAD [cytosol] + Ubiquinol-8 [cytosol] + 3 H+ [extracellularC]

161. NADH:ubiquinone oxidoreductase, EC 1.6.5.3, 1.6.99.3
   QH2 [cytosol] => Q [cytosol] + 2 H+ [extracellularC]

162. NADH dehydrogenase (ubiquinone-8 & 4 protons), EC 1.6.5.3
   NADH [cytosol] + 5 H+ [cytosol] + Ubiquinone-8 [cytosol] => NAD [cytosol] + Ubiquinol-8 [cytosol] + 4 H+ [extracellularC]

163. NADH dehydrogenase (methylmenaquinone-7 & 4 protons), EC 1.6.5.3
   NADH [cytosol] + 5 H+ [cytosol] + methylmenaquinone 7 [cytosol] => NAD [cytosol] + methymenaquinol 7 [cytosol] + 4 H+ [extracellularC]

164. NADH dehydrogenase (ubiquinone-8 & 3.5 protons), EC 1.6.5.3
   NADH [cytosol] + 4.5 H+ [cytosol] + Ubiquinone-8 [cytosol] => NAD [cytosol] + Ubiquinol-8 [cytosol] + 3.5 H+ [extracellularC]

165. t_Sulfite
   Sulfite [boundary] <=> Sulfite [cytosol]

166. t_Nitrogen
   N2 [boundary] <=> N2 [cytosol]